Organism: Ananas comosus
Source: MapMan bin assignment (PLAZA 5.0)

Genes assigned to this bin (11):
- LOC109724840 (ubiquitin-conjugating enzyme E2-17 kDa-like)
- Aco017087
- LOC109717798 (ubiquitin-conjugating enzyme E2 10-like)
- LOC109711699 (ubiquitin-conjugating enzyme E2 5A-like)
- Aco012563
- LOC109727694 (ubiquitin-conjugating enzyme E2 28-like)
- LOC109711983 (ubiquitin-conjugating enzyme E2 28-like)
- LOC109709072 (ubiquitin-conjugating enzyme E2 10-like)
- LOC109719305 (ubiquitin-conjugating enzyme E2-17 kDa-like)
- LOC109722527 (ubiquitin-conjugating enzyme E2 10)
- Aco010737

MapMan bin: Protein homeostasis > ubiquitin-proteasome system > ubiquitin-fold protein conjugation > MUB conjugation > conjugation E2 protein
Identifier: 19.2.2.5.2
Parent bin: Protein homeostasis > ubiquitin-proteasome system > ubiquitin-fold protein conjugation > MUB conjugation
